# Neuroactive ligand-receptor interaction - Octopus sinensis (East Asian common octopus)
KEGG pathway osn04080
Organism: Octopus sinensis (East Asian common octopus) (Eukaryotes > Animals > other Protostomes > Mollusks)
Derived from the reference map by orthology, which does not show that the pathway is active here.
Class: Environmental Information Processing > Signaling molecules and interaction

Interactions and regulation (reference wiring, genes placed by orthology)
Acetylcholine activates 115209874 [CHRM3]/115214280 [CHRMN].
L-Adrenaline/L-Noradrenaline activates 115232578 [ADRA1B] group (115232578 [ADRA1B], 115217095 [ADRA2A], 115217143 [ADRA2A], 115217164 [ADRA2A], 115217208 [ADRA2A], 115217209 [ADRA2A], 115217213 [ADRA2A], 115217243 [ADRA2A], 115217470 [ADRA2A], 115218937 [ADRB1], 115232179 [ADRB1], 115223395 [ADRB2], 118767707 [ADRB3]).
Dopamine activates 115217894 [DRD1] group (115217894 [DRD1], 115223272 [DRD1], 118767411 [DRD1], 115212179 [DRD2], 115232618 [DRD1N]).
115223269 [AVP] activates 115215845 [AVPR1A] group (115215845 [AVPR1A], 115217305 [AVPR1A], 115219658 [AVPR1A], 115219662 [AVPR1A], 115219934 [AVPR1A], 115219944 [AVPR1A], 115215810 [AVPR1B]).
Calcitonin activates 115210453 [CALCR] group (115210453 [CALCR], 115215171 [CALCR], 115216203 [CALCR], 115218942 [CALCR], 115219158 [CALCR]).
N-Acetylaspartylglutamate activates 115222119 [GRIN1] group (115222119 [GRIN1], 115224821 [GRIN2B], 115213985 [GRIN3A], 115218291 [GRIN3A], 115213986 [GRIN3B]).
4-Aminobutanoate activates 115214976 [GABRA]/115216667 [GABRA]/115216391 [GABRB].
Acetylcholine activates 115224537 [CHRNA1] group (115224537 [CHRNA1], 118766504 [CHRNA1], 115215754 [CHRNA3], 115219294 [CHRNA5], 115230643 [CHRNA5], 115213083 [CHRNA6], 115217909 [CHRNA6], 115227518 [CHRNA6], 115220595 [CHRNA7], 115220596 [CHRNA7], 115220599 [CHRNA7], 115220601 [CHRNA7], 115220608 [CHRNA7], 118766633 [CHRNA7], 115214201 [CHRNA9], 115209448 [CHRNA10], 115217991 [CHRNA10], 115218019 [CHRNA10], 115218087 [CHRNA10], 115220602 [CHRNA10], 115220867 [CHRNA10], 115229990 [CHRNA10], 115225492 [CHRNB1], 115220606 [CHRNB3], 115220607 [CHRNB3], 115220609 [CHRNB3], 115220610 [CHRNB3], 115220611 [CHRNB3], 118766625 [CHRNB3]).
Serotonin activates 115210745 [HTR1] group (115210745 [HTR1], 115216428 [HTR1], 115216729 [HTR1], 115216420 [HTR2], 115218562 [HTR2], 115227278 [HTR2], 115225832 [HTR4], 115217869 [HTR5], 115232411 [HTR7]).
Histamine activates 115217502 [HRH2] group (115217502 [HRH2], 115222804 [HRH2], 115215088 [HRH3], 115217498 [HRH3]).
Tyramine/Tryptamine/Octopamine activates 115217404 [TAAR]/118763941 [TAAR].
ATP/UTP/ADP activates 115224288 [P2RX4].
L-Glutamate activates 115209311 [GRIA1] group (115209311 [GRIA1], 115213040 [GRIA1], 115210959 [GRIA2], 115213120 [GRIA2], 115216511 [GRIA3], 115232178 [GRID2], 115222119 [GRIN1], 115224821 [GRIN2B], 115213985 [GRIN3A], 115218291 [GRIN3A], 115213986 [GRIN3B]).
L-Aspartate activates 115209311 [GRIA1] group.
L-Cysteate activates 115209311 [GRIA1] group.
L-Homocysteic acid activates 115209311 [GRIA1] group.
115221105 [PYY] activates 115213159 [NPY2R] group (115213159 [NPY2R], 115225214 [NPY2R], 115218067 [NPY4R], 118767512 [NPY6R]).
Melatonin activates 115212083 [MTNR1A]/118766654 [MTNR1A].
Glycine activates 115214289 [GLRA1] group (115214289 [GLRA1], 115218542 [GLRA1], 115218269 [GLRA2], 115218578 [GLRA2], 115231230 [GLRA2], 115218280 [GLRA3], 115218487 [GLRA3]).
beta-Alanine activates 115214289 [GLRA1] group.
Taurine activates 115214289 [GLRA1] group.
Bombesin activates 115227222 [BRS3].
Morphine activates 115210951 [OPRL1].
Endomorphin-1/Endomorphin-2 activates 115210951 [OPRL1].
Prostaglandin E2 activates 115219180 [PTGER4].
Sphingosine 1-phosphate/Sphinganine 1-phosphate activates 115231397 [S1PR1].
L-Glutamate/L-Aspartate/L-Cysteate activates 118762639 [GRM1]/115217464 [GRM3]/115209555 [GRM4].
Triiodothyronine/Thyroxine activates 115228537 [THRB]/115228638 [THRB].
Adenosine activates 115231301 [ADORA2A] group (115231301 [ADORA2A], 118765383 [ADORA2A], 118766517 [ADORA2A], 115214066 [ADORA2B]).
4-Aminobutanoate activates 115212258 [GABBR]/115214515 [GABBR]/115223210 [GABBR].
Progesterone activates 115222445 [PGRMC1_2]/115223841 [PGRMC1_2].
Progesterone activates 115222445 [PGRMC1_2]/115223841 [PGRMC1_2].

Genes
115209874: uncharacterized protein LOC115209874 [K04131]
115214280: trace amine-associated receptor 2-like [K04134]
115232578: alpha-1A adrenergic receptor-like [K04136]
115217095: alpha-2 adrenergic receptor [K04138]
115217143: alpha-2 adrenergic receptor-like [K04138]
115217164: alpha-2 adrenergic receptor-like [K04138]
115217208: olfactory receptor 1444-like [K04138]
115217209: alpha-2Da adrenergic receptor-like [K04138]
115217213: alpha-2Db adrenergic receptor-like [K04138]
115217243: cholecystokinin receptor type A-like isoform X2 [K04138]
115217470: kappa-type opioid receptor-like [K04138]
115218937: tyramine receptor 1-like [K04141]
115232179: G-protein coupled receptor 52-like [K04141]
115223395: octopamine receptor-like [K04142]
118767707: adenosine receptor A3-like [K04143]
115217894: dopamine receptor 1-like [K04144]
115223272: dopamine receptor 1-like [K04144]
118767411: prokineticin receptor 2-like [K04144]
115212179: D(3) dopamine receptor-like [K04145]
115232618: dopamine receptor 2-like [K04148]
115217502: histamine H2 receptor-like [K04150]
115222804: octopamine receptor beta-2R-like [K04150]
115215088: histamine H3 receptor-like [K04151]
115217498: uncharacterized protein LOC115217498 [K04151]
115210745: histamine H2 receptor-like [K04153]
115216428: 5-hydroxytryptamine receptor-like [K04153]
115216729: 5-hydroxytryptamine receptor 1B-like [K04153]
115216420: 5-hydroxytryptamine receptor 2A-like [K04157]
115218562: melatonin receptor type 1B-like [K04157]
115227278: uncharacterized protein LOC115227278 isoform X1 [K04157]
115225832: 5-hydroxytryptamine receptor 4-like isoform X1 [K04160]
115217869: E3 ubiquitin-protein ligase lubel-like [K04161]
115232411: 5-hydroxytryptamine receptor 1 [K04163]
115217404: trace amine-associated receptor 1-like [K05051]
118763941: trace amine-associated receptor 9-like [K05051]
115230975: putative neuropeptide Y receptor 11 [K04166]
115227222: neuropeptide CCHamide-1 receptor-like [K04170]
115209068: neuromedin-U receptor 1-like [K04194]
115214863: galanin receptor 2b-like [K04194]
115215842: somatostatin receptor type 2-like isoform X1 [K04194]
115216603: cholecystokinin receptor type A-like [K04194]
115216773: QRFP-like peptide receptor [K04194]
115217197: cholecystokinin receptor type A-like [K04194]
115218041: uncharacterized protein LOC115218041 [K04194]
115222061: gastrin/cholecystokinin type B receptor [K04194]
115229907: cholecystokinin receptor type A-like [K04194]
115231309: neuropeptide FF receptor 1-like [K04194]
118766190: growth hormone secretagogue receptor type 1-like [K04194]
115232653: neuropeptide CCHamide-2 receptor [K04230]
115224475: neuromedin-U receptor 2-like [K04231]
115224802: galanin receptor 2b-like [K04231]
118763831: neuropeptide Y receptor type 1-like [K04231]
115209834: growth hormone secretagogue receptor type 1-like [K04284]
115214476: QRFP-like peptide receptor isoform X1 [K04284]
115215745: adrenocorticotropic hormone receptor-like [K04203]
115219663: cholecystokinin receptor type A-like [K05052]
115232543: neuromedin-U receptor 2-like isoform X2 [K05052]
115213209: neuropeptide Y receptor type 6-like [K05053]
115218294: pyrokinin-1 receptor-like [K05053]
118763836: melatonin receptor type 1B-B-like [K04240]
115214437: neuropeptide FF receptor 2-like [K08375]
115217992: neuropeptide FF receptor 1-like [K08375]
115218008: neuropeptide FF receptor 2-like [K08375]
115219201: cholecystokinin receptor type A-like isoform X1 [K08375]
115219741: histamine H2 receptor-like isoform X1 [K08375]
115224446: neuropeptide FF receptor 2-like [K08375]
115224514: C3a anaphylatoxin chemotactic receptor-like [K08375]
115224729: neuropeptide SIFamide receptor-like isoform X1 [K08375]
118763830: neuropeptide FF receptor 2-like [K08375]
115209607: neuropeptide S receptor-like [K08376]
115217118: gonadotropin-releasing hormone II receptor-like [K08376]
115223665: cardioacceleratory peptide receptor-like [K08376]
115226896: cardioacceleratory peptide receptor-like [K08376]
115230244: cardioacceleratory peptide receptor-like [K08376]
115221105: uncharacterized protein LOC115221105 [K05233]
115213159: neuropeptide Y receptor type 2-like [K04205]
115225214: uncharacterized protein LOC115225214 [K04205]
115218067: protein trapped in endoderm-1-like [K04206]
118767512: neuropeptide Y receptor type 5-like [K04208]
115210951: nociceptin receptor-like [K04216]
115211692: opioid growth factor receptor-like protein 1 [K27951]
115220758: QRFP-like peptide receptor [K08378]
115219252: orexin receptor type 1-like [K04238]
115210954: C5a anaphylatoxin chemotactic receptor 1 [K04239]
115213029: orexin receptor type 2-like [K04239]
115215151: orexin receptor type 2 [K04239]
115218025: cholecystokinin receptor type A-like isoform X1 [K04239]
115219935: orexin receptor type 2-like [K04239]
118766189: neuromedin-U receptor 2-like [K04239]
115209591: somatostatin receptor type 4-like [K04220]
115230791: substance-K receptor-like [K04223]
115222754: tachykinin-like peptides receptor 86C isoform X1 [K04224]
115231298: tachykinin-like peptides receptor 99D [K04224]
115223269: conopressin/neurophysin isoform X1 [K05242]
115215845: cephalotocin receptor 2 [K04226]
115217305: isotocin receptor-like [K04226]
115219658: octopressin receptor [K04226]
115219662: arg8-vasotocin receptor-like [K04226]
115219934: arg8-vasotocin receptor-like [K04226]
115219944: cholecystokinin receptor type A-like isoform X1 [K04226]
115215810: cephalotocin receptor 1 [K04227]
115211990: prolactin-releasing peptide receptor-like [K04314]
115219180: prostaglandin E2 receptor EP4 subtype-like [K04261]
115231301: adenosine receptor A2a-like [K04266]
118765383: adenosine receptor A2a-like [K04266]
118766517: adenosine receptor A2b-like [K04266]
115214066: adenosine receptor A2b-like [K04267]
115216255: gonadotropin-releasing hormone receptor [K04280]
115212083: melatonin receptor type 1B-like [K04285]
118766654: melatonin receptor type 1C-like isoform X1 [K04285]
115231397: sphingosine 1-phosphate receptor 1-like [K04288]
115209347: G-protein coupled receptor GRL101 isoform X2 [K04307]
115210453: calcitonin gene-related peptide type 1 receptor-like isoform X1 [K04576]
115215171: calcitonin gene-related peptide type 1 receptor-like [K04576]
115216203: calcitonin gene-related peptide type 1 receptor-like isoform X1 [K04576]
115218942: calcitonin receptor-like [K04576]
115219158: calcitonin receptor isoform X2 [K04576]
115211021: PDF receptor-like [K04578]
115214785: corticotropin-releasing factor receptor 2 isoform X2 [K04579]
115215927: corticotropin-releasing factor receptor 2-like [K04579]
115218117: corticotropin-releasing factor receptor 2-like isoform X1 [K04579]
115210538: glucagon-like peptide 1 receptor [K04585]
115214856: calcitonin gene-related peptide type 1 receptor-like [K04585]
115215019: glucagon-like peptide 1 receptor [K04585]
115216136: vasoactive intestinal polypeptide receptor 2-like isoform X1 [K04585]
115225647: parathyroid hormone/parathyroid hormone-related peptide receptor [K04585]
115225653: parathyroid hormone 2 receptor-like [K04585]
118762639: metabotropic glutamate receptor 3-like [K04603]
115217464: metabotropic glutamate receptor 3 [K04606]
115209555: metabotropic glutamate receptor 8-like [K04607]
115212258: probable G-protein coupled receptor 156 isoform X1 [K04615]
115214515: gamma-aminobutyric acid type B receptor subunit 2-like isoform X1 [K04615]
115223210: gamma-aminobutyric acid type B receptor subunit 1-like [K04615]
115222119: glutamate receptor ionotropic, NMDA 1-like isoform X1 [K05208]
115224821: glutamate receptor ionotropic, NMDA 2B-like [K05210]
115213985: glutamate receptor ionotropic, NMDA 3A-like [K05213]
115218291: glutamate receptor ionotropic, NMDA 3A-like isoform X1 [K05213]
115213986: uncharacterized protein LOC115213986 [K05214]
115214976: gamma-aminobutyric acid receptor alpha-like [K05175]
115216667: gamma-aminobutyric acid receptor subunit alpha-5-like isoform X2 [K05175]
115216391: gamma-aminobutyric acid receptor subunit beta-like [K05181]
115224537: acetylcholine receptor subunit alpha-like [K04803]
118766504: acetylcholine receptor subunit alpha-like 2 [K04803]
115215754: neuronal acetylcholine receptor subunit alpha-3-like [K04805]
115219294: neuronal acetylcholine receptor subunit alpha-5-like [K04807]
115230643: neuronal acetylcholine receptor subunit alpha-5 [K04807]
115213083: neuronal acetylcholine receptor subunit beta-3 isoform X1 [K04808]
115217909: neuronal acetylcholine receptor subunit alpha-10-like isoform X1 [K04808]
115227518: neuronal acetylcholine receptor subunit alpha-6 [K04808]
115220595: neuronal acetylcholine receptor subunit alpha-7-like [K04809]
115220596: acetylcholine receptor subunit beta-type unc-29-like [K04809]
115220599: acetylcholine receptor subunit gamma-like [K04809]
115220601: neuronal acetylcholine receptor subunit alpha-4-like [K04809]
115220608: acetylcholine receptor subunit beta-type acr-2-like [K04809]
118766633: neuronal acetylcholine receptor subunit alpha-7-like [K04809]
115214201: neuronal acetylcholine receptor subunit alpha-10-like isoform X1 [K04810]
115209448: neuronal acetylcholine receptor subunit beta-4-like [K04811]
115217991: neuronal acetylcholine receptor subunit alpha-10-like isoform X1 [K04811]
115218019: neuronal acetylcholine receptor subunit alpha-10-like [K04811]
115218087: neuronal acetylcholine receptor subunit alpha-10 [K04811]
115220602: acetylcholine receptor subunit beta-type unc-29-like [K04811]
115220867: neuronal acetylcholine receptor subunit alpha-10 [K04811]
115229990: acetylcholine receptor subunit alpha-type acr-16-like isoform X1 [K04811]
115225492: acetylcholine receptor subunit beta-like [K04812]
115220606: acetylcholine receptor subunit delta-like [K04814]
115220607: acetylcholine receptor subunit beta-type acr-2-like [K04814]
115220609: acetylcholine receptor subunit beta-type acr-2-like [K04814]
115220610: acetylcholine receptor subunit alpha-like 2 [K04814]
115220611: acetylcholine receptor subunit alpha-like 2 [K04814]
118766625: acetylcholine receptor subunit beta-type acr-2-like [K04814]
115224288: P2X purinoceptor 4-like isoform X2 [K05218]
115209311: glutamate receptor 2 [K05197]
115213040: glutamate receptor 2 [K05197]
115210959: glutamate receptor 2 isoform X1 [K05198]
115213120: glutamate receptor 2-like [K05198]
115216511: glutamate receptor-like [K05199]
115232178: glutamate receptor ionotropic, delta-2-like [K05207]
115214289: glycine receptor subunit alphaZ1-like [K05193]
115218542: glycine receptor subunit alpha-1-like [K05193]
115218269: glycine receptor subunit alpha-2-like [K05194]
115218578: glycine receptor subunit alphaZ1 [K05194]
115231230: glycine receptor subunit alpha-4 [K05194]
115218280: glycine receptor subunit alpha-3-like isoform X2 [K05195]
115218487: glycine receptor subunit alpha-2-like [K05195]
115228537: thyroid hormone receptor beta-A-like [K08362]
115228638: thyroid hormone receptor alpha-A-like [K08362]
115222445: membrane-associated progesterone receptor component 2-like [K17278]
115223841: membrane-associated progesterone receptor component 1-like [K17278]
